# Ascorbate and aldarate metabolism - Planococcus liqunii
KEGG pathway pliq00053
Organism: Planococcus liqunii (Prokaryotes > Bacteria > Bacilli > Planococcus)
Derived from the reference map by orthology, which does not show that the pathway is active here.
Only part of this genome's gene assignments is listed here.
Class: Metabolism > Carbohydrate metabolism

UDP-GlcA/GalA biosynthesis, UDP-Glc => UDP-GlcA => UDP-GalA (module M00999, complete in this genome)
(1) UDP-glucose => UDP-glucuronate. UDP-glucose + H2O + 2 NAD+ <=> UDP-glucuronate + 2 NADH + 2 H+ (R00286, EC 1.1.1.22). Catalysed by UDPglucose 6-dehydrogenase: QWY22_14895, QWY22_15065.
(2) UDP-glucuronate <=> UDP-D-galacturonate (R01385, EC 5.1.3.6). Catalysed by UDP-glucuronate 4-epimerase: QWY22_15060.

Further reactions
L-Gulonate <=> L-Gulono-1,4-lactone. L-Gulono-1,4-lactone + H2O <=> L-Gulonate (R02933, EC 3.1.1.17). Catalysed by gluconolactonase: QWY22_10655.
L-Galactose => L-Galactono-1,4-lactone. L-Galactose + NAD+ <=> L-Galactono-1,4-lactone + NADH + H+ (R07675, EC 1.1.1.122). Catalysed by D-threo-aldose 1-dehydrogenase: QWY22_03840.
D-Glucuronolactone <=> D-Glucarate. D-Glucuronolactone + NAD+ + 2 H2O <=> D-Glucarate + NADH + H+ (R02957, EC 1.2.1.3). Catalysed by aldehyde dehydrogenase (NAD+): QWY22_03880, QWY22_13570.
2,5-Dioxopentanoate <=> 2-Oxoglutarate. 2,5-Dioxopentanoate + NADP+ + H2O <=> 2-Oxoglutarate + NADPH + H+ (R00264, EC 1.2.1.3). Catalysed by aldehyde dehydrogenase (NAD+): QWY22_03880, QWY22_13570.

Modules complete in this genome
UDP-GlcA/GalA biosynthesis, UDP-Glc => UDP-GlcA => UDP-GalA (M00999)
